Carbon fixation in photosynthetic organisms - Jeotgalibacillus malaysiensis
KEGG pathway jeo00710
Organism: Jeotgalibacillus malaysiensis (Prokaryotes > Bacteria > Bacilli > Jeotgalibacillus)
Projected from a reference pathway through KEGG orthologs, so not all of it need apply to this organism.
Class: Metabolism > Energy metabolism

Reductive pentose phosphate cycle (Calvin cycle) (module M00165, partly present)
Step 1: CO2 + D-Ribulose 1,5-bisphosphate => 3-Phospho-D-glycerate. Reaction R00024. No gene is listed for this step.
Step 2: 3-Phospho-D-glycerate => 3-Phospho-D-glyceroyl phosphate. ATP + 3-Phospho-D-glycerate <=> ADP + 3-Phospho-D-glyceroyl phosphate (R01512, EC 2.7.2.3). Catalysed by phosphoglycerate kinase: JMA_26940.
Step 3: 3-Phospho-D-glyceroyl phosphate => D-Glyceraldehyde 3-phosphate. D-Glyceraldehyde 3-phosphate + Orthophosphate + NAD+ <=> 3-Phospho-D-glyceroyl phosphate + NADH + H+ (R01061, EC 1.2.1.12, 1.2.1.59). Catalysed by glyceraldehyde 3-phosphate dehydrogenase (phosphorylating): JMA_26950; glyceraldehyde-3-phosphate dehydrogenase (NAD(P)+) (phosphorylating): JMA_24130. Alternatively: D-Glyceraldehyde 3-phosphate + Orthophosphate + NADP+ <=> 3-Phospho-D-glyceroyl phosphate + NADPH + H+ (R01063, EC 1.2.1.59). Catalysed by glyceraldehyde-3-phosphate dehydrogenase (NAD(P)+) (phosphorylating): JMA_24130.
Step 4: D-Glyceraldehyde 3-phosphate <=> Glycerone phosphate (R01015, EC 5.3.1.1). Catalysed by triosephosphate isomerase (TIM): JMA_26930.
Step 5: D-Glyceraldehyde 3-phosphate + Glycerone phosphate => D-Fructose 1,6-bisphosphate. D-Fructose 1,6-bisphosphate <=> Glycerone phosphate + D-Glyceraldehyde 3-phosphate (R01068, EC 4.1.2.13). Catalysed by fructose-bisphosphate aldolase, class I: JMA_35110; fructose-bisphosphate aldolase, class II: JMA_30460.
Step 6: D-Fructose 1,6-bisphosphate => D-Fructose 6-phosphate. D-Fructose 1,6-bisphosphate + H2O <=> D-Fructose 6-phosphate + Orthophosphate (R00762, EC 3.1.3.11). Catalysed by fructose-1,6-bisphosphatase II: JMA_30420.
Step 7: D-Fructose 6-phosphate + D-Glyceraldehyde 3-phosphate <=> D-Erythrose 4-phosphate + D-Xylulose 5-phosphate (R01067, EC 2.2.1.1). Catalysed by transketolase: JMA_17860.
Step 8: D-Erythrose 4-phosphate + Glycerone phosphate => Sedoheptulose 1,7-bisphosphate. Sedoheptulose 1,7-bisphosphate <=> Glycerone phosphate + D-Erythrose 4-phosphate (R01829, EC 4.1.2.13). Catalysed by fructose-bisphosphate aldolase, class I: JMA_35110; fructose-bisphosphate aldolase, class II: JMA_30460.
Step 9: From the product of step 7: D-Erythrose 4-phosphate + D-Fructose 6-phosphate => Sedoheptulose 7-phosphate + D-Glyceraldehyde 3-phosphate. Sedoheptulose 7-phosphate + D-Glyceraldehyde 3-phosphate <=> D-Erythrose 4-phosphate + D-Fructose 6-phosphate (R08575, EC 2.2.1.2). Catalysed by transaldolase: JMA_30440.
Step 10: From the product of step 8: Sedoheptulose 1,7-bisphosphate => Sedoheptulose 7-phosphate. Reaction R01845. No gene is listed for this step.
Step 11: Sedoheptulose 7-phosphate + D-Glyceraldehyde 3-phosphate <=> D-Ribose 5-phosphate + D-Xylulose 5-phosphate (R01641, EC 2.2.1.1). Catalysed by transketolase: JMA_17860.
Step 12: D-Ribose 5-phosphate <=> D-Ribulose 5-phosphate (R01056, EC 5.3.1.6). Catalysed by ribose 5-phosphate isomerase A: JMA_29110; ribose 5-phosphate isomerase B: JMA_30200.
Step 13: From the product of step 11: D-Xylulose 5-phosphate => D-Ribulose 5-phosphate. D-Ribulose 5-phosphate <=> D-Xylulose 5-phosphate (R01529, EC 5.1.3.1). Catalysed by ribulose-phosphate 3-epimerase: JMA_16370.
Step 14: D-Ribulose 5-phosphate => D-Ribulose 1,5-bisphosphate. Reaction R01523. No gene is listed for this step.

Further reactions
* Oxaloacetate => (S)-Malate. (S)-Malate + NAD+ <=> Oxaloacetate + NADH + H+ (R00342, EC 1.1.1.37). Catalysed by malate dehydrogenase: JMA_24220.
* Oxaloacetate => Phosphoenolpyruvate. ATP + Oxaloacetate <=> ADP + Phosphoenolpyruvate + CO2 (R00341, EC 4.1.1.49). Catalysed by phosphoenolpyruvate carboxykinase (ATP): JMA_25360.
